Adenosylcobalamin biosynthesis in Riemerella anatipestifer ATCC 11845 = DSM 15868

Class: Cofactor biosynthesis. Proteins placed by automatic annotation (unreviewed entries).

Sub-pathway: adenosylcobalamin from cob(II)yrinate a,c-diamide
Step 2 of 7: corrinoid adenosyltransferase (EC 2.5.1.17). Genes: RA0C_1994 (E4TDJ4)
  2 cob(II)alamin + reduced [electron-transfer flavoprotein] + 2 ATP = 2 adenosylcob(III)alamin + 2 triphosphate + oxidized [electron-transfer flavoprotein] + 3 H(+) [RHEA:28671]
  2 cob(II)yrinate a,c diamide + reduced [electron-transfer flavoprotein] + 2 ATP = 2 adenosylcob(III)yrinate a,c-diamide + 2 triphosphate + oxidized [electron-transfer flavoprotein] + 3 H(+) [RHEA:11528]
